Protein biosynthesis > organelle machinery > plastidial ribosome > large ribosomal subunit proteome > component psRPL24
Asparagus officinalis, MapMan bin assignment (PLAZA 5.0)

Identifier: 17.7.2.1.22
Parent bin: Protein biosynthesis > organelle machinery > plastidial ribosome > large ribosomal subunit proteome

Genes assigned to this bin (2):
- evm.TU.AsparagusV1_03.957.V1.1
- evm.TU.AsparagusV1_07.3907.V1.1
